Phosphotransferase system (PTS) - Cellulomonas wangleii
KEGG pathway cwan02060
Organism: Cellulomonas wangleii (Prokaryotes > Bacteria > Actinomycetota > Cellulomonas)
Projected from a reference pathway through KEGG orthologs, so not all of it need apply to this organism.
Class: Environmental Information Processing > Membrane transport

Interactions and regulation (reference wiring, genes placed by orthology)
  ptsP activates KG103_12985 [ptsH] by phosphorylation.
  KG103_12985 [ptsH] activates KG103_06900 [crr] by phosphorylation.
  KG103_06900 [crr] is linked to D-Glucose 6-phosphate (relation type not given).
  KG103_06900 [crr] is linked to Maltose 6'-phosphate/D-Glucose 6-phosphate (relation type not given).
  KG103_06900 [crr] is linked to Arbutin 6-phosphate/Salicin 6-phosphate/6-Phospho-beta-D-glucosyl-(1,4)-D-glucose (relation type not given).
  KG103_06900 [crr] is linked to N-Acetylmuramic acid 6-phosphate (relation type not given).
  KG103_06900 [crr] is linked to alpha,alpha'-Trehalose 6-phosphate (relation type not given).
  KG103_12985 [ptsH] activates KG103_12990 [fruA]/KG103_12995 [fruB] by phosphorylation.
  D-Glucose is linked to KG103_06900 [crr] (relation type not given).
  pfkB is linked to beta-D-Fructose 1,6-bisphosphate (relation type not given).
  Maltose/D-Glucose is linked to KG103_06900 [crr] (relation type not given).
  Arbutin/Salicin/Cellobiose is linked to KG103_06900 [crr] (relation type not given).
  alpha,alpha-Trehalose is linked to KG103_06900 [crr] (relation type not given).
  N-Acetylmuramate is linked to KG103_06900 [crr] (relation type not given).

Genes
  ptsP (KG103_06890): phosphoenolpyruvate--protein phosphotransferase [K08483; EC 2.7.3.9]
  ptsP (KG103_12980): phosphoenolpyruvate--protein phosphotransferase [K08483; EC 2.7.3.9]
  KG103_12985: HPr family phosphocarrier protein [K02784]
  KG103_06900: PTS glucose transporter subunit IIA [K02777; EC 2.7.1.-]
  KG103_12990: fructose-specific PTS transporter subunit EIIC [K02770; EC 2.7.1.202]
  KG103_12995: PTS sugar transporter subunit IIA [K02768; EC 2.7.1.202]
  pfkB (KG103_13000): 1-phosphofructokinase [K00882; EC 2.7.1.56]
